A KEGG organism pathway
Organism: Terriglobus roseus (Prokaryotes > Bacteria > Acidobacteriota > Terriglobus)
The steps and any description are KEGG's general ones. This genome's genes are matched to them by orthology.

[Reactions]
  L-Tyrosine <=> 3-(4-Hydroxyphenyl)pyruvate. L-Tyrosine + 2-Oxoglutarate <=> 3-(4-Hydroxyphenyl)pyruvate + L-Glutamate (R00734, EC 2.6.1.1, 2.6.1.9). Catalysed by aspartate aminotransferase: Terro_3792; histidinol-phosphate aminotransferase: Terro_2077, Terro_2443, Terro_3622.
  Prephenate => 3-(4-Hydroxyphenyl)pyruvate. Prephenate + NAD+ <=> 3-(4-Hydroxyphenyl)pyruvate + CO2 + NADH + H+ (R01728, EC 1.3.1.12). Catalysed by prephenate dehydrogenase: Terro_0647.

The pathway described above: Novobiocin biosynthesis - Terriglobus roseus
KEGG pathway trs00401
Class: Metabolism > Biosynthesis of other secondary metabolites
